Phosphatidylglycerol biosynthesis in Aspergillus wentii DTO 134E9

Class: Phospholipid metabolism. Proteins placed by automatic annotation (unreviewed entries).

Sub-pathway: phosphatidylglycerol from CDP-diacylglycerol
Step 1 of 2: CDP-diacylglycerol--glycerol-3-phosphate 1-phosphatidyltransferase (EC 2.7.8.5). Genes: ASPWEDRAFT_34956 (A0A1L9S2K9)
  a CDP-1,2-diacyl-sn-glycerol + sn-glycerol 3-phosphate = a 1,2-diacyl-sn-glycero-3-phospho-(1'-sn-glycero-3'-phosphate) + CMP + H(+) [RHEA:12593]
